Organism: Clostridium uliginosum. Proteins placed by automatic annotation (unreviewed entries).

Sub-pathway: CDP-diacylglycerol from sn-glycerol 3-phosphate
Step 3 of 3: phosphatidate cytidylyltransferase (EC 2.7.7.41). Genes: SAMN05421842_108100 (A0A1I1LRN0)
  a 1,2-diacyl-sn-glycero-3-phosphate + CTP + H(+) = a CDP-1,2-diacyl-sn-glycerol + diphosphate [RHEA:16229]

Pathway: CDP-diacylglycerol biosynthesis (phospholipid metabolism) in Clostridium uliginosum.
